One subsystem of AGORA2 Enorma timonensis GD5, a genome-scale metabolic model of Enorma timonensis GD5, version 2.01: 7 reactions and 4 genes.

1. Erythrose 4-phosphate dehydrogenase, EC 1.2.1.72
   D-Erythrose 4-phosphate + H2O + NAD+ <-> 4-Phospho-D-erythronate + 2 H+ + NADH  (cytosol)
   Genes: BN423_RS00250
   MetaNetX MNXR1822

2. Pyridoxine biosynthesis glutamine amidotransferase, EC 2.4.2.-
   Glyceraldehyde 3-phosphate + L-glutamine + D-ribulose 5-phosphate(2-) -> L-glutamate + 3 H2O + H+ + phosphate + Pyridoxal 5-phosphate  (cytosol)
   MetaNetX MNXR79873

3. O-Phospho-4-hydroxy-L-threonine:2-oxoglutarate aminotransferase, EC 2.6.1.52
   L-glutamate + 2-Oxo-3-hydroxy-4-phosphobutanoate <-> 2-Oxoglutarate + O-Phospho-4-hydroxy-L-threonine  (cytosol)
   Genes: BN423_RS00460
   MetaNetX MNXR32039

4. 4-Hydroxy-L-threonine synthase, EC 4.2.3.1
   H2O + O-Phospho-4-hydroxy-L-threonine -> 4-Hydroxy-L-threonine + phosphate  (cytosol)
   Genes: BN423_RS05760
   MetaNetX MNXR239

5. Pyridoxamine Kinase, EC 2.7.1.35
   ATP + Pyridoxamine -> ADP + H+ + Pyridoxamine 5-phosphate  (cytosol)
   Genes: BN423_RS10210
   Rhea 25107; KEGG R02493; MetaNetX MNXR103357

6. Pyridoxal Kinase, EC 2.7.1.35
   ATP + Pyridoxal -> ADP + H+ + Pyridoxal 5-phosphate  (cytosol)
   Genes: BN423_RS10210
   Rhea 10227; KEGG R00174; MetaNetX MNXR103361

7. Pyridoxine Kinase, EC 2.7.1.35
   ATP + Pyridoxine -> ADP + H+ + Pyridoxine 5-phosphate  (cytosol)
   Genes: BN423_RS10210
   Rhea 25111; KEGG R01909; MetaNetX MNXR103362

Genes: BN423_RS05760, BN423_RS00250, BN423_RS00460, BN423_RS10210

Subsystem: Vitamin B6 metabolism